Organism: Oryza alta
Source: MapMan bin assignment (PLAZA 5.0)

Genes assigned to this bin (7):
GWHGAZTO011286, GWHGAZTO025575, GWHGAZTO075536, GWHGAZTO075535, GWHGAZTO063375, GWHGAZTO063373, GWHGAZTO011287

MapMan bin: Vesicle trafficking > exocytic trafficking > Exocyst complex > component SEC3
Identifier: 22.5.1.2
Parent bin: Vesicle trafficking > exocytic trafficking > Exocyst complex
